A KEGG organism pathway
Organism: Alicyclobacillus acidoterrestris (Prokaryotes > Bacteria > Bacilli > Alicyclobacillus)
The steps and any description are KEGG's general ones. This genome's genes are matched to them by orthology.

Reaction sequence 1:
1. Phosphatidate => CDP-diacylglycerol. CTP + Phosphatidate <=> Diphosphate + CDP-diacylglycerol (R01799, EC 2.7.7.41). Catalysed by phosphatidate cytidylyltransferase: K1I37_10235.
2. CDP-diacylglycerol => Phosphatidylserine. CDP-diacylglycerol + L-Serine <=> CMP + Phosphatidylserine (R01800, EC 2.7.8.8). Catalysed by CDP-diacylglycerol---serine O-phosphatidyltransferase: pssA (K1I37_01550).
3. Phosphatidylserine => Phosphatidylethanolamine. Phosphatidylserine <=> Phosphatidylethanolamine + CO2 (R02055, EC 4.1.1.65). Catalysed by phosphatidylserine decarboxylase: asd (K1I37_09420).

Further reactions:
  1,2-Diacyl-sn-glycerol => Phosphatidate. ATP + 1,2-Diacyl-sn-glycerol <=> ADP + Phosphatidate (R02240, EC 2.7.1.107). Catalysed by diacylglycerol kinase (ATP): K1I37_14545.
  Phosphatidylcholine => Choline phosphate + 1,2-Diacyl-sn-glycerol. Phosphatidylcholine + H2O <=> 1,2-Diacyl-sn-glycerol + Choline phosphate (R01312, EC 3.1.4.3). Catalysed by phospholipase C: K1I37_06630.
  sn-Glycero-3-phosphocholine => sn-Glycerol 3-phosphate + Choline. sn-Glycero-3-phosphocholine + H2O <=> Choline + sn-Glycerol 3-phosphate (R01030, EC 3.1.4.46). Catalysed by glycerophosphoryl diester phosphodiesterase: K1I37_20060, K1I37_08170, K1I37_16285.
  sn-Glycerol 3-phosphate <=> Glycerone phosphate. sn-Glycerol 3-phosphate + NAD+ <=> Glycerone phosphate + NADH + H+ (R00842, EC 1.1.1.94). Catalysed by glycerol-3-phosphate dehydrogenase (NAD(P)+): K1I37_11785.
  1-Acyl-sn-glycerol 3-phosphate => Phosphatidate. Phosphatidate + CoA <=> 1-Acyl-sn-glycerol 3-phosphate + Acyl-CoA (R02241, EC 2.3.1.51). Catalysed by 1-acyl-sn-glycerol-3-phosphate acyltransferase: K1I37_11820.
  sn-Glycerol 3-phosphate <=> Glycerone phosphate. sn-Glycerol 3-phosphate + NADP+ <=> Glycerone phosphate + NADPH + H+ (R00844, EC 1.1.1.94). Catalysed by glycerol-3-phosphate dehydrogenase (NAD(P)+): K1I37_11785.
  sn-Glycerol 3-phosphate <=> Glycerone phosphate. sn-Glycerol 3-phosphate + FAD <=> Glycerone phosphate + FADH2 (R00848, EC 1.1.5.3). Catalysed by glycerol-3-phosphate dehydrogenase: K1I37_06025.
  sn-Glycerol 3-phosphate => 1-Acyl-sn-glycerol 3-phosphate. Acyl phosphate + sn-Glycerol 3-phosphate <=> 1-Acyl-sn-glycerol 3-phosphate + Orthophosphate (R12241, EC 2.3.1.275). Catalysed by acyl phosphate:glycerol-3-phosphate acyltransferase: plsY (K1I37_11790).
  Phosphatidylethanolamine => Ethanolamine phosphate + 1,2-Diacyl-sn-glycerol. Phosphatidylethanolamine + H2O <=> 1,2-Diacyl-sn-glycerol + Ethanolamine phosphate (R02052, EC 3.1.4.3). Catalysed by phospholipase C: K1I37_06630.
  sn-Glycero-3-phosphoethanolamine => Ethanolamine + sn-Glycerol 3-phosphate. sn-Glycero-3-phosphoethanolamine + H2O <=> Ethanolamine + sn-Glycerol 3-phosphate (R01470, EC 3.1.4.46). Catalysed by glycerophosphoryl diester phosphodiesterase: K1I37_20060, K1I37_08170, K1I37_16285.
  2-Acyl-sn-glycero-3-phosphoethanolamine => Phosphatidylethanolamine. Acyl-[acyl-carrier protein] + 2-Acyl-sn-glycero-3-phosphoethanolamine <=> Acyl-carrier protein + Phosphatidylethanolamine (R04864, EC 2.3.1.40). Catalysed by acyl-[acyl-carrier-protein]-phospholipid O-acyltransferase / long-chain-fatty-acid--[acyl-carrier-protein] ligase: K1I37_18845.
  CDP-diacylglycerol => Phosphatidylglycerophosphate. CDP-diacylglycerol + sn-Glycerol 3-phosphate <=> CMP + Phosphatidylglycerophosphate (R01801, EC 2.7.8.5). Catalysed by CDP-diacylglycerol---glycerol-3-phosphate 3-phosphatidyltransferase: pgsA (K1I37_10405).
  Phosphatidylglycerol => 1,2-Diacyl-sn-glycerol + 1,2-Diacyl-sn-glycerol. Phosphatidylglycerol + H2O <=> 1,2-Diacyl-sn-glycerol + sn-Glycerol 3-phosphate (R02027, EC 3.1.4.3). Catalysed by phospholipase C: K1I37_06630.
  CDP-diacylglycerol + Phosphatidylglycerol => Cardiolipin. Phosphatidylglycerol + CDP-diacylglycerol <=> Cardiolipin + CMP (R02030, EC 2.7.8.41). Catalysed by cardiolipin synthase (CMP-forming): pgsA (K1I37_02955).
  Phosphatidylglycerol => Cardiolipin. 2 Phosphatidylglycerol <=> Cardiolipin + Glycerol (R07390, EC 2.7.8.-). Catalysed by cardiolipin synthase A/B: cls (K1I37_12810).

The pathway described above: Glycerophospholipid metabolism - Alicyclobacillus acidoterrestris
KEGG pathway aaco00564
Class: Metabolism > Lipid metabolism

Modules complete in this genome:
  Phosphatidylethanolamine (PE) biosynthesis, PA => PS => PE (M00093)
